L-methionine biosynthesis via salvage pathway in Saccharopolyspora hirsuta

Class: Amino-acid biosynthesis. Proteins placed by automatic annotation (unreviewed entries).

Sub-pathway: L-methionine from S-methyl-5-thio-alpha-D-ribose 1-phosphate
Step 2 of 6: methylthioribulose 1-phosphate dehydratase (EC 4.2.1.109). Genes: mtnB (F1721_11615, A0A5M7C1W2)
  5-(methylsulfanyl)-D-ribulose 1-phosphate = 5-methylsulfanyl-2,3-dioxopentyl phosphate + H2O [RHEA:15549]
Step 3 of 6: acireductone synthase (EC 3.1.3.77). Genes: mtnC (F1721_11610, A0A5M7C1H4)
  5-methylsulfanyl-2,3-dioxopentyl phosphate + H2O = 1,2-dihydroxy-5-(methylsulfanyl)pent-1-en-3-one + phosphate [RHEA:21700]
Step 5 of 6: acireductone dioxygenase (Fe(2+)-requiring) (EC 1.13.11.54); acireductone dioxygenase (Ni(2+)-requiring) (EC 1.13.11.53). Genes: mtnD (F1721_11620, A0A5M7BX33)
  1,2-dihydroxy-5-(methylsulfanyl)pent-1-en-3-one + O2 = 4-methylsulfanyl-2-oxobutanoate + formate + 2 H(+) [RHEA:24504]
  1,2-dihydroxy-5-(methylsulfanyl)pent-1-en-3-one + O2 = 3-(methylsulfanyl)propanoate + CO + formate + 2 H(+) [RHEA:14161]
